Lactobacillus rogosae strain ATCC 27753 (Tjmoutinho/Lactobacillus): Ascorbate and aldarate metabolism
Organism: [Lactobacillus] rogosae
4 reactions and 8 genes.
The model file names no subsystems; reactions are grouped by the subsystem or pathway that their identifiers have in BiGG, VMH, KEGG or MetaCyc, so a group may be only a fragment of its pathway.

1. galactarate hydro-lyase (5-dehydro-4-deoxy-D-glucarate-forming) (rxn03887_c), EC 4.2.1.42
   D-Mucic acid -> H2O + 5-Dehydro-4-deoxy-D-glucarate  (cytosol)
   Genes: 706562_._3_._peg_._795

2. 5-Dehydro-4-deoxy-D-glucarate hydro-lyase (decarboxylating) (rxn01634_c), EC 4.2.1.41
   H+ + 5-Dehydro-4-deoxy-D-glucarate -> H2O + CO2 + 2,5-Dioxopentanoate  (cytosol)
   Genes: 706562_._3_._peg_._1181

3. rxn07493 (rxn07493_c), EC 2.7.7.-, 2.7.7.69
   Phosphate + H+ + GDP-L-galactose <-> GDP + L-Galactose 1-phosphate  (cytosol)
   Genes: 706562_._3_._peg_._2127

4. 2-Dehydro-3-deoxy-L-arabinonate hydro-lyase (rxn01633_c), EC 4.2.1.141, 4.2.1.43
   2-Dehydro-3-deoxy-L-pentonate -> H2O + 2,5-Dioxopentanoate  (cytosol)
   Genes: 706562_._3_._peg_._1178 or 706562_._3_._peg_._1179 or 706562_._3_._peg_._1667 or 706562_._3_._peg_._2281 or 706562_._3_._peg_._776

Genes: 706562_._3_._peg_._795, 706562_._3_._peg_._1181, 706562_._3_._peg_._2127, 706562_._3_._peg_._1178, 706562_._3_._peg_._1179, 706562_._3_._peg_._1667, 706562_._3_._peg_._2281, 706562_._3_._peg_._776